Serine biosynthesis in Providencia stuartii MRSN 2154

Genome GCF_000259175.1 (Gammaproteobacteria); 4 of 4 orthologous groups present.

- SerA, Phosphoglycerate dehydrogenase (COG0111; EC 1.1.1.95): S70_RS02485 (WP_014656278.1, 376 aa), S70_RS03550 (WP_004921747.1, 416 aa), S70_RS09755 (WP_014657113.1, 331 aa), S70_RS19685 (WP_014658283.1, 313 aa)
  (2R)-3-phosphoglycerate + NAD(+) = 3-phosphooxypyruvate + NADH + H(+)
- SerC, Phosphoserine aminotransferase (COG1932; EC 2.6.1.52): S70_RS16765 (WP_004918137.1, 362 aa)
  (1) O-phospho-L-serine + 2-oxoglutarate = 3-phosphooxypyruvate + L-glutamate. (2) 4-(phosphooxy)-L-threonine + 2-oxoglutarate = (R)-3-hydroxy-2-oxo-4-phosphooxybutanoate + L-glutamate
- SerB, Phosphoserine phosphatase (COG0560; EC 3.1.3.3): S70_RS07030 (WP_004926796.1, 219 aa), S70_RS07195 (WP_004926677.1, 325 aa), S70_RS08405 (WP_014656951.1, 220 aa)
  (1) O-phospho-L-serine + H2O = L-serine + phosphate. (2) O-phospho-D-serine + H2O = D-serine + phosphate
- GlyA, Glycine/serine hydroxymethyltransferase (COG0112; EC 2.1.2.1): S70_RS02990 (WP_004921412.1, 417 aa)
  (6R)-5,10-methylene-5,6,7,8-tetrahydrofolate + glycine + H2O = (6S)-5,6,7,8-tetrahydrofolate + L-serine
